Organism: Hermanssonia centrifuga. Proteins placed by automatic annotation (unreviewed entries).

Sub-pathway: alpha-D-mannose 1-phosphate from D-fructose 6-phosphate
Step 1 of 2: mannose-6-phosphate isomerase (EC 5.3.1.8). Genes: PHLCEN_2v13696 (A0A2R6NDL8), PHLCEN_2v3412 (A0A2R6QIU3), EW026_g6594 (A0A4S4KC98), EW026_g5734 (A0A4S4KHL0)
  D-mannose 6-phosphate = D-fructose 6-phosphate [RHEA:12356]
Step 2 of 2: phosphomannomutase (EC 5.4.2.8). Genes: PHLCEN_2v4881 (A0A2R6PGB8), EW026_g1564 (A0A4V3XB86)
  alpha-D-mannose 1-phosphate = D-mannose 6-phosphate [RHEA:11140]

Not placed at a step:
Other members. Genes: PHLCEN_2v13695 (A0A2R6NDL3)

Pathway: GDP-alpha-D-mannose biosynthesis (nucleotide-sugar biosynthesis) in Hermanssonia centrifuga.
